5-phospho-alpha-D-ribose 1-diphosphate biosynthesis in Zhongshania antarctica

Class: Metabolic intermediate biosynthesis. Proteins placed by automatic annotation (unreviewed entries).

Sub-pathway: 5-phospho-alpha-D-ribose 1-diphosphate from D-ribose 5-phosphate (route I)
Step 1 of 1: ribose-phosphate diphosphokinase (EC 2.7.6.1). Genes: prs (HNQ57_002452, A0A840R6S2)
  D-ribose 5-phosphate + ATP = 5-phospho-alpha-D-ribose 1-diphosphate + AMP + H(+) [RHEA:15609]
